Pathway: Cadherin signaling - Gambusia affinis (western mosquitofish)
KEGG pathway gaf04519
Organism: Gambusia affinis (western mosquitofish) (Eukaryotes > Animals > Fishes > other Teleostei)
The steps and any description are KEGG's general ones. This genome's genes are matched to them by orthology.

Interactions and regulation (reference wiring, genes placed by orthology):
  Key: -> activation, -| inhibition, => induced expression, =| repressed expression, --- binding, -+- dissociation, ..> indirect effect, -/- lost interaction, ... state change.
  the complex of wasf1 + abi2b/122840387 [ABI2] + brk1 + nckap1l/nckap1 + cyfip2/cyfip1 -> arpc5b group (arpc5b, arpc4l, arpc4, arpc3, arpc1a, arpc1b, actr3b, arpc2, 122840963 [ARPC5], zgc:86896, 122827226 [ACTR3], 122840348 [ACTR3], zgc:101810, 122842732 [ACTR2])
  arpc5b group -> actb2 group (actb2, actb1, 122828554 [ACTB_G1], 122828783 [ACTB_G1])
  wnt16 group (wnt16, wnt4b, wnt4, wnt1, wnt2, wnt3, wnt3a, wnt5b, wnt5a, wnt6b, wnt7ba, wnt7ab, wnt7aa, wnt7bb, wnt8b, wnt10b, wnt10a, wnt11, wnt9b, wnt9a) -> the complex of lrp6/lrp5 + fzd10 group (fzd10, fzd9b, fzd8a, fzd5, fzd3a, fzd1, fzd4, 122841632 [FZD5_8], 122819318 [FZD3], 122824418 [FZD1_7], 122839310 [FZD1_7], 122830496 [FZD6])
  the complex of lrp6/lrp5 + fzd10 group -> dvl2/122839466 [DVL]
  dvl2/122839466 [DVL] -| the complex of gsk3ba + axin1 group (axin1, 122830364 [AXIN1], 122821761 [AXIN2], 122830009 [AXIN2]) + apc/apc2
  cdh2 group (cdh2, cdh5, cdh11, cdh13, cdh15, cdh16, cdh17, cdh23, 122838841 [CDH2], 122834324 [CDH4], 122823996 [CDH7], 122824189 [CDH10], 122824190 [CDH12], 122824250 [CDH18], 122824498 [CDH20], 122833988 [CDH22], 122819437 [CDH1], 122835500 [CDH1], 122842040 [CDH1], 122842041 [CDH1], 122842043 [CDH1], si:busm1-71b9.3, 122842045 [CDH1]) -+- ctnnd1 group (ctnnd1, ctnnd2a, ctnnd2b, 122836645 [CTNND1]); ctnnb1/122843564 [CTNNB1]
  ctnnd1 group -| rhoab group (rhoab, 122822611 [RHOA], 122828136 [RHOA], 122828194 [RHOA], 122829940 [RHOA], 122833810 [RHOA], 122834583 [RHOA])
  rhoab group -> rock1/rock2a/122825782 [ROCK2]
  rock1/rock2a/122825782 [ROCK2] -> ikbkb group (ikbkb, ikbkg, 122823466 [IKBKA], 122842298 [IKBKA]) (indirect effect)
  ikbkb group -> nfkbiab/122825334 [NFKBIA] (phosphorylation)
  nfkbiab/122825334 [NFKBIA] -+- the complex of nfkb1 + rela
  ctnnb1/122843564 [CTNNB1] -> ctnnb1/122843564 [CTNNB1] (indirect effect)
  ctnnb1/122843564 [CTNNB1] -+- ctnna2/ctnna1
  ctnnb1/122843564 [CTNNB1] -> the complex of lef1 group (lef1, tcf7, tcf7l2, tcf7l1b, 122820847 [TCF7], 122847224 [TCF7L1]) + ep300b group (ep300b, crebbpb, ep300a, crebbpa)
  ctnna2/ctnna1 -| ikbkb group
  gsk3ba -| ctnnb1/122843564 [CTNNB1] (phosphorylation)
  122836606 [PCDHA]/122844314 [PCDHA] -| ptk2bb/122826862 [PTK2B]; ptk2aa/122831778 [PTK2]
  ptk2bb/122826862 [PTK2B] -| rac2 group (rac2, rac3b, 122822057 [RAC1], 122823718 [RAC1], 122823719 [RAC1], 122823720 [RAC1], 122823722 [RAC1])
  ptk2bb/122826862 [PTK2B] -| gsk3ba (phosphorylation)
  rac2 group -> wasf1
  axin1 group -> the complex of gsk3ba + apc/apc2 + csnk1a1
  ppp1r1b/122822989 [PPP1R1B] -| ppp1caa group (ppp1caa, ppp1cc, 122820528 [PPP1C], 122823537 [PPP1C], 122845567 [PPP1C])
  cdh2 group --- ctnnb1/122843564 [CTNNB1]; jupa; ctnnd1 group
  cdh2 group -> egfra/erbb2/122824379 [EGFR]; fgfr1b/fgfr1a; met; flt4/kdr; igf1ra/122822814 [IGF1R]; pdgfra/pdgfrb/122844817 [PDGFRB]
  ctnnd1 group -> arhgap35a/arhgap35b
  arhgap35a/arhgap35b -| rhoab group
  jupa --- ctnna2/ctnna1
  ctnna2/ctnna1 --- ajuba/122819540 [AJUBA]/122830785 [AJUBA]; actb2 group; fmn1 group (fmn1, afdna, lima1a, tjp1a, tjp1b, actn4, actn1, 122845863 [FMN1], 122846258 [AF6], 122833918 [LIMA1], 122823047 [VCL], 122842294 [VCL])
  ctnna2/ctnna1 -> the complex of wwc1 + nf2a/nf2b
  ajuba/122819540 [AJUBA]/122830785 [AJUBA] -> the complex of tead3b group (tead3b, tead1a, tead3a, tead1b, 122835743 [TEAD]) + yap1/122844406 [YAP1] (indirect effect)
  ajuba/122819540 [AJUBA]/122830785 [AJUBA] -| the complex of lats1/lats2 + mob1bb/mob1a
  the complex of lats1/lats2 + mob1bb/mob1a -| the complex of tead3b group + yap1/122844406 [YAP1] (phosphorylation)
  fmn1 group --- actb2 group
  ctnnb1/122843564 [CTNNB1] --- ctnna2/ctnna1
  wwc1 -> the complex of lats1/lats2 + mob1bb/mob1a
  nf2a/nf2b -> the complex of sav1 + stk3
  the complex of sav1 + stk3 -> lats1/lats2 (phosphorylation)
  pcdh20 group (pcdh20, pcdh7b, pcdh7a, pcdh11, pcdh20l, pcdh1a, 122837344 [PCDHD1], 122846452 [PCDHD1]) -| ppp1caa group; ctnnb1/122843564 [CTNNB1]
  pcdh10a group (pcdh10a, pcdh18a, pcdh19, pcdh10b, pcdh12, pcdh18b, pcdh8.1, pcdh8.2, pcdh17, si:ch73-233f7.1, 122840182 [PCDH12_17_18], 122840667 [PCDH12_17_18], 122844310 [PCDH12_17_18]) -> the complex of gsk3ba + apc/apc2 + csnk1a1 (indirect effect)
  pcdh10a group -> taok2b group (taok2b, taok3a, taok1a, taok3b, 122821640 [TAO], 122845320 [TAO])
  pcdh10a group --- cdh2/cdh11/122838841 [CDH2]
  mapk11 group (mapk11, mapk13, mapk14b, mapk12a, mapk14a, zgc:171775, 122826510 [P38]) -> the complex of cdh2/122838841 [CDH2] + pcdh10a group + taok2b group
  egfra/erbb2/122824379 [EGFR] -> rras group (rras, rras2, mrasa, hrasb, kras, zgc:55558) (indirect effect)
  rras group -> raf1a
  raf1a -> map2k1/map2k2a (phosphorylation)
  map2k1/map2k2a -> mapk3/mapk1 (phosphorylation)
  pcdh10a group --- cdh2/122838841 [CDH2]; the complex of wasf1 + abi2b/122840387 [ABI2] + brk1 + nckap1l/nckap1 + cyfip2/cyfip1
  the complex of wasf1 + abi2b/122840387 [ABI2] + brk1 + nckap1l/nckap1 + cyfip2/cyfip1 -> arpc5b group
  actb2 group -> cdh2/122838841 [CDH2]; gabra4 group (gabra4, gabra5, gabra3, gabra6b, gabra1, gabra2a, gabrb2a, gabrb3, gabrb1, gabrd, gabrg2, gabrg1, gabrzb, gabrb4, 122827263 [GABRA], 122837220 [GABRA], 122827262 [GABRB], 122844892 [GABRB], 122827264 [GABRG], 122838307 [GABRG]) (indirect effect)
  pcdh10a group --- gabra4 group
  erbin -| shoc2
  shoc2 -> rras group
  pkp1a/pkp1b -| the complex of ywhaba group (ywhaba, ywhaqb, ywhae1, ywhag2, ywhag1, 122828914 [YWHAB_Q_Z], 122830712 [YWHAB_Q_Z], 122844193 [YWHAB_Q_Z], 122845412 [YWHAE]) + yap1/122844406 [YAP1]
  122826555 [PKP2] -> yap1/122844406 [YAP1] (indirect effect)
  pcdh15a/122823053 [PCDH15] --- cdh23
  cdh23 --- ush1ga/122836001 [USH1C]/122823754 [USH1G]
  ush1ga/122836001 [USH1C]/122823754 [USH1G] --- myo1d group (myo1d, myo1ha, myo1eb, myo1f, myo1b, myo1ea, myo1g, myo1hb, myo7aa, 122832220 [MYO1], 122844627 [MYO1], 122844931 [MYO7A])
  cdh23 --- pcdh15a/122823053 [PCDH15]
  pcdh15a/122823053 [PCDH15] --- the complex of lhfpl4a group (lhfpl4a, lhfpl3, lhfpl5a, lhfpl5b, lhfpl4b, lhfpl2a, 122826950 [LHFPL], 122832579 [LHFPL], 122836215 [LHFPL]) + tmie + tmc6a group (tmc6a, tmc1, tmc2b, tmc5, tmc6b, tmc8, tmc4, tmc2a, 122821268 [TMC]) + cib2/122823383 [CIB2]
  wnt16 group -> the complex of lrp6/lrp5 + fzd10 group
  the complex of lrp6/lrp5 + fzd10 group -> ctnnb1/122843564 [CTNNB1] (indirect effect)
  ctnnb1/122843564 [CTNNB1] -> the complex of lef1 group + ep300b group
  the complex of 122838359 [DSG2] + dsc2l --- the complex of pkp3a group (pkp3a, pkp3b, pkp1a, pkp1b, 122826555 [PKP2]) + 122841228 [DSP] + jupa
  the complex of 122838359 [DSG2] + dsc2l -> gja1b; scn3b group (scn3b, scn1ba, scn2b, scn4ba, scn4bb, si:ch211-225p5.8, 122844268 [SCN1B], 122820851 [SCN4B]) (indirect effect)
  the complex of pkp3a group + 122841228 [DSP] + jupa --- krt18a.1 group (krt18a.1, krt97, krt8, krt5, desmb, desma, vimr2, 122821605 [KRT1], 122821606 [KRT1], 122821607 [KRT1], 122826124 [KRT1], 122827148 [KRT1], 122828697 [KRT1], 122829557 [KRT1], 122829559 [KRT1], 122829560 [KRT1], 122829561 [KRT1], 122829562 [KRT1], 122833772 [KRT1], si:ch211-243g18.2, 122826319 [KRT2], 122827149 [KRT2], 122832082 [KRT2], 122833774 [KRT2], 122833775 [KRT2], 122834262 [KRT2], 122827080 [VIM], 122841296 [VIM])
  jupa -| ctnnb1/122843564 [CTNNB1]
  122837066 [FAT4] --- amotl2a/122841404 [AMOTL]; the complex of 122820303 [MPDZ]/si:dkey-92j12.5 + pals1b/pals1a; rereb/rerea
  celsr3/celsr2/celsr1a --- the complex of celsr3/celsr2/celsr1a + vangl2/122827298 [VANGL]/122840064 [VANGL]
  fat1a group (fat1a, fat3a, fat2, 122845046 [FAT1_3]) --- rereb/rerea; abi2b group (abi2b, nckap1l, nckap1, cyfip2, cyfip1, brk1, wasf1, 122840387 [ABI2]); evlb group (evlb, evla, enah, vaspb, 122845327 [VASP])
  vangl2/122827298 [VANGL]/122840064 [VANGL] -> prickle1b group (prickle1b, prickle3, prickle2b, prickle1a, 122838884 [PRICKLE])
  wnt5b/wnt5a/wnt11 -> the complex of celsr3/celsr2/celsr1a + fzd10 group
  the complex of celsr3/celsr2/celsr1a + fzd10 group -> the complex of dvl2/122839466 [DVL] + ankrd6b/ankrd6a
  the complex of dvl2/122839466 [DVL] + ankrd6b/ankrd6a -> daam2/122825833 [DAAM]/122846525 [DAAM]
  the complex of dvl2/122839466 [DVL] + ankrd6b/ankrd6a -> rac2 group (indirect effect)
  daam2/122825833 [DAAM]/122846525 [DAAM] -+- rhoab group
  rhoab group -> mapk8b group (mapk8b, mapk9, mapk8a, mapk10) (indirect effect)
  rac2 group -> mapk8b group (indirect effect)

Genes:
  wnt2 (122836076): protein Wnt-2 [K00182]
  wnt3 (122822873): wingless-type MMTV integration site family, member 3 [K00312]
  wnt3a (122841527): wingless-type MMTV integration site family, member 3 [K00312]
  wnt4b (122830999): wingless-type MMTV integration site family, member 4 [K00408]
  wnt4 (122834157): wingless-type MMTV integration site family, member 4 [K00408]
  wnt5b (122826361): wingless-type MMTV integration site family, member 5 [K00444]
  wnt5a (122844395): wingless-type MMTV integration site family, member 5 [K00444]
  wnt6b (122840212): wingless-type MMTV integration site family, member 6 [K00445]
  wnt7ba (122826718): wingless-type MMTV integration site family, member 7 [K00572]
  wnt7ab (122829202): wingless-type MMTV integration site family, member 7 [K00572]
  wnt7aa (122834144): wingless-type MMTV integration site family, member 7 [K00572]
  wnt7bb (122835667): wingless-type MMTV integration site family, member 7 [K00572]
  wnt8b (122843017): protein Wnt-8b [K00714]
  wnt9b (122821468): wingless-type MMTV integration site family, member 9 [K01064]
  wnt9a (122841420): wingless-type MMTV integration site family, member 9 [K01064]
  wnt10b (122828549): wingless-type MMTV integration site family, member 10 [K01357]
  wnt10a (122840103): wingless-type MMTV integration site family, member 10 [K01357]
  wnt11 (122845170): wingless-type MMTV integration site family, member 11 [K01384]
  wnt16 (122826483): wingless-type MMTV integration site family, member 16 [K01558]
  apc (122819412): adenomatous polyposis coli protein isoform X1 [K02085]
  apc2 (122838538): adenomatous polyposis coli protein 2 [K02085]
  ctnnb1 (122831573): catenin beta 1 [K02105]
  122843564: catenin beta 1 [K02105]
  axin1 (122821495): axin-1 [K02157]
  122830364: axin-1-like isoform X1 [K02157]
  122819318: frizzled-3-like isoform X1 [K02329]
  fzd3a (122825363): frizzled-3a [K02329]
  dvl2 (122820355): segment polarity protein dishevelled homolog DVL-2 [K02353]
  122839466: segment polarity protein dishevelled homolog DVL-1-like isoform X1 [K02353]
  fzd4 (122832106): frizzled-4 [K02354]
  fzd8a (122824354): frizzled-8a [K02375]
  fzd5 (122840451): frizzled-5 isoform X1 [K02375]
  122841632: frizzled-8-like [K02375]
  122830496: frizzled-6-like [K02376]
  122824418: frizzled-7-A-like [K02432]
  fzd1 (122831504): frizzled-1 [K02432]
  122839310: frizzled-7-A-like [K02432]
  nfkb1 (122836752): nuclear factor NF-kappa-B p105 subunit isoform X1 [K02580]
  122820847: transcription factor 7-like 1 isoform X1 [K02620]
  tcf7 (122844686): transcription factor 7 isoform X1 [K02620]
  hrasb (122835505): HRas proto-oncogene, GTPase b [K02833]
  fzd10 (122828109): frizzled-10 [K02842]
  fzd9b (122832959): frizzled-9b [K02842]
  lrp6 (122826515): low-density lipoprotein receptor-related protein 6 [K03068]
  lrp5 (122835223): low-density lipoprotein receptor-related protein 5 [K03068]
  gsk3ba (122839429): glycogen synthase kinase-3 beta isoform X1 [K03083; EC 2.7.11.26]
  wnt1 (122828579): wingless-type MMTV integration site family, member 1 [K03209]
  122824379: melanoma receptor tyrosine-protein kinase isoform X1 [K04361; EC 2.7.10.1]
  egfra (122841048): epidermal growth factor receptor [K04361; EC 2.7.10.1]
  fgfr1b (122819204): fibroblast growth factor receptor 1b [K04362; EC 2.7.10.1]
  fgfr1a (122828077): fibroblast growth factor receptor 1-A isoform X1 [K04362; EC 2.7.10.1]
  pdgfra (122838005): platelet-derived growth factor receptor alpha [K04363; EC 2.7.10.1]
  raf1a (122832939): raf-1 proto-oncogene, serine/threonine kinase a isoform X1 [K04366; EC 2.7.11.1]
  map2k1 (122835026): dual specificity mitogen-activated protein kinase kinase 1 [K04368; EC 2.7.12.2]
  map2k2a (122839029): dual specificity mitogen-activated protein kinase kinase 2a [K04369; EC 2.7.12.2]
  mapk3 (122821961): mitogen-activated protein kinase 3 [K04371; EC 2.7.11.24]
  mapk1 (122828763): mitogen-activated protein kinase 1 [K04371; EC 2.7.11.24]
  122821761: axin-2-like [K04385]
  122830009: axin-2-like isoform X1 [K04385]
  122822057: ras-related C3 botulinum toxin substrate 1 [K04392]
  122823718: rho-related protein rac1A-like isoform X1 [K04392]
  122823719: ras-related C3 botulinum toxin substrate 1-like [K04392]
  122823720: ras-related C3 botulinum toxin substrate 1-like [K04392]
  122823722: ras-related C3 botulinum toxin substrate 1-like [K04392]
  cdc42l (122830998): cell division cycle 42, like [K04393]
  cdc42 (122834160): cell division control protein 42 homolog [K04393]
  122839609: cell division control protein 42 homolog isoform X1 [K04393]
  122843911: cell division control protein 42 homolog [K04393]
  stk3 (122844201): serine\/threonine-protein kinase 3 isoform X1 [K04412]
  122821640: serine/threonine-protein kinase TAO2-like [K04429; EC 2.7.11.1]
  taok2b (122823520): serine/threonine-protein kinase TAO2 isoform X1 [K04429; EC 2.7.11.1]
  taok3a (122827784): serine/threonine-protein kinase TAO3 isoform X1 [K04429; EC 2.7.11.1]
  taok1a (122832450): serine/threonine-protein kinase TAO1 [K04429; EC 2.7.11.1]
  122845320: LOW QUALITY PROTEIN: serine/threonine-protein kinase TAO1-A-like [K04429; EC 2.7.11.1]
  taok3b (122847169): serine/threonine-protein kinase TAO3 [K04429; EC 2.7.11.1]
  mapk8b (122823403): mitogen-activated protein kinase 8 isoform X1 [K04440; EC 2.7.11.24]
  mapk9 (122836543): mitogen-activated protein kinase 9 isoform X1 [K04440; EC 2.7.11.24]
  mapk8a (122842229): mitogen-activated protein kinase 8 isoform X1 [K04440; EC 2.7.11.24]
  mapk10 (122846859): mitogen-activated protein kinase 10 isoform X1 [K04440; EC 2.7.11.24]
  zgc:171775 (122826436): STKc_p38 domain-containing protein [K04441; EC 2.7.11.24]
  mapk11 (122826508): mitogen-activated protein kinase 11 [K04441; EC 2.7.11.24]
  122826510: mitogen-activated protein kinase 12-like [K04441; EC 2.7.11.24]
  mapk13 (122827801): mitogen-activated protein kinase 13 [K04441; EC 2.7.11.24]
  mapk14b (122834749): mitogen-activated protein kinase 14B isoform X1 [K04441; EC 2.7.11.24]
  mapk12a (122835819): mitogen-activated protein kinase 12 [K04441; EC 2.7.11.24]
  mapk14a (122837287): mitogen-activated protein kinase 14A isoform X1 [K04441; EC 2.7.11.24]
  122823466: inhibitor of nuclear factor kappa-B kinase subunit alpha-like [K04467; EC 2.7.11.10]
  122842298: inhibitor of nuclear factor kappa-B kinase subunit alpha-like [K04467; EC 2.7.11.10]
  tcf7l1b (122828060): transcription factor 7-like 1-B isoform X1 [K04490]
  122847224: transcription factor 7-like 1-A isoform X1 [K04490]
  tcf7l2 (122822874): transcription factor 7-like 2 isoform X1 [K04491]
  lef1 (122829090): lymphoid enhancer-binding factor 1 isoform X1 [K04492]
  ep300b (122822199): histone acetyltransferase p300 isoform X1 [K04498; EC 2.3.1.48]
  crebbpb (122822556): CREB binding protein b isoform X1 [K04498; EC 2.3.1.48]
  ep300a (122823185): histone acetyltransferase p300 isoform X1 [K04498; EC 2.3.1.48]
  crebbpa (122829730): CREB-binding protein isoform X1 [K04498; EC 2.3.1.48]
  psen1 (122846120): presenilin-1 isoform X1 [K04505; EC 3.4.23.-]
  vangl2 (122819854): vang-like protein 2 isoform X1 [K04510]
  122827298: vang-like protein 1 [K04510]
  122840064: vang-like protein 1 [K04510]
  prickle1b (122826577): prickle [K04511]
  prickle3 (122833165): prickle [K04511]
  prickle2b (122834346): prickle [K04511]
  prickle1a (122835255): prickle [K04511]
  122838884: prickle [K04511]
  122825833: disheveled-associated activator of morphogenesis 1-like isoform X1 [K04512]
  daam2 (122845623): disheveled-associated activator of morphogenesis 2 isoform X1 [K04512]
  122846525: disheveled-associated activator of morphogenesis 1-like [K04512]
  122822611: rho-related GTP-binding protein RhoA-C [K04513]
  122828136: rho-related GTP-binding protein RhoA-D isoform X1 [K04513]
  122828194: rho-related GTP-binding protein RhoA-D-like [K04513]
  122829940: rho-related GTP-binding protein RhoA-C-like [K04513]
  rhoab (122832847): rho-related GTP-binding protein RhoA-B [K04513]
  122833810: rho-related GTP-binding protein RhoA-D-like [K04513]
  122834583: transforming protein RhoA [K04513]
  rock1 (122841220): rho-associated protein kinase 1 isoform X1 [K04514; EC 2.7.11.39]
  psen2 (122828944): presenilin-2 isoform X1 [K04522; EC 3.4.23.-]
  celsr1a (122826683): cadherin EGF LAG seven-pass G-type receptor 1 isoform X1 [K04600]
  celsr2 (122834611): cadherin EGF LAG seven-pass G-type receptor 2 isoform X1 [K04601]
  celsr3 (122845429): LOW QUALITY PROTEIN: cadherin EGF LAG seven-pass G-type receptor 3 [K04602]
  122825334: NF-kappa-B inhibitor alpha-like [K04734]
  nfkbiab (122846650): nuclear factor of kappa light polypeptide gene enhancer in B-cells inhibitor, alpha b [K04734]
  rela (122820524): transcription factor p65 isoform X1 [K04735]
  si:ch211-225p5.8 (122830819): voltage-gated sodium channel type I beta [K04845]
  scn1ba (122831633): voltage-gated sodium channel type I beta [K04845]
  122844268: voltage-gated sodium channel type I beta [K04845]
  scn2b (122832412): voltage-gated sodium channel type II beta [K04846]
  scn3b (122833201): voltage-gated sodium channel type III beta [K04847]
  122820851: voltage-gated sodium channel type IV beta [K04848]
  scn4ba (122832956): voltage-gated sodium channel type IV beta [K04848]
  scn4bb (122844632): voltage-gated sodium channel type IV beta [K04848]
  erbb2 (122823551): receptor tyrosine-protein kinase erbB-2 [K05083; EC 2.7.10.1]
  122822814: insulin-like growth factor 1 receptor [K05087; EC 2.7.10.1]
  igf1ra (122835010): insulin-like growth factor 1a receptor [K05087; EC 2.7.10.1]
  pdgfrb (122837604): platelet-derived growth factor receptor beta isoform X1 [K05089; EC 2.7.10.1]
  122844817: platelet-derived growth factor receptor beta-like [K05089; EC 2.7.10.1]
  flt4 (122836737): vascular endothelial growth factor receptor 3 isoform X1 [K05097; EC 2.7.10.1]
  kdr (122838442): vascular endothelial growth factor receptor 2 isoform X1 [K05098; EC 2.7.10.1]
  met (122836079): hepatocyte growth factor receptor [K05099; EC 2.7.10.1]
  ryk (122838196): tyrosine-protein kinase RYK isoform X1 [K05128; EC 2.7.10.1]
  122827263: gamma-aminobutyric acid receptor subunit alpha [K05175]
  gabra4 (122837219): gamma-aminobutyric acid receptor subunit alpha [K05175]
  122837220: gamma-aminobutyric acid receptor subunit alpha [K05175]
  gabra5 (122838306): gamma-aminobutyric acid receptor subunit alpha [K05175]
  gabra3 (122844340): gamma-aminobutyric acid receptor subunit alpha [K05175]
  gabra6b (122845192): gamma-aminobutyric acid receptor subunit alpha [K05175]
  gabra1 (122845193): gamma-aminobutyric acid receptor subunit alpha [K05175]
  gabra2a (122846371): gamma-aminobutyric acid receptor subunit alpha [K05175]
  122827262: gamma-aminobutyric acid receptor subunit beta [K05181]
  gabrb2a (122837364): gamma-aminobutyric acid receptor subunit beta [K05181]
  gabrb3 (122838305): gamma-aminobutyric acid receptor subunit beta [K05181]
  122844892: gamma-aminobutyric acid receptor subunit beta [K05181]
  gabrb1 (122846536): gamma-aminobutyric acid receptor subunit beta [K05181]
  gabrd (122831135): gamma-aminobutyric acid receptor subunit delta [K05184]
  122827264: gamma-aminobutyric acid receptor subunit gamma [K05186]
  122838307: gamma-aminobutyric acid receptor subunit gamma [K05186]
  gabrg2 (122844889): gamma-aminobutyric acid receptor subunit gamma [K05186]
  gabrg1 (122846498): gamma-aminobutyric acid receptor subunit gamma [K05186]
  gabrzb (122842596): gamma-aminobutyric acid receptor subunit pi isoform X1 [K05189]
  gabrb4 (122844339): gamma-aminobutyric acid receptor subunit theta [K05192]
  rereb (122833425): arginine-glutamic acid dipeptide repeats protein isoform X1 [K05628]
  rerea (122834161): arginine-glutamic acid dipeptide repeats protein isoform X1 [K05628]
  122819437: LOW QUALITY PROTEIN: cadherin-1-like [K05689]
  122835500: B-cadherin [K05689]
  122842040: LOW QUALITY PROTEIN: B-cadherin-like [K05689]
  122842041: B-cadherin-like isoform X1 [K05689]
  122842043: B-cadherin-like isoform X1 [K05689]
  si:busm1-71b9.3 (122842044): EP-cadherin [K05689]
  122842045: cadherin-1-like [K05689]
  ctnnd1 (122830071): catenin (cadherin-associated protein), delta 1 [K05690]
  122836645: catenin (cadherin-associated protein), delta 1 [K05690]
  ctnna2 (122829269): catenin alpha [K05691]
  ctnna1 (122836565): catenin alpha [K05691]
  actb2 (122822212): actin, cytoplasmic 2 [K05692]
  122828554: actin, cytoplasmic 1-like [K05692]
  122828783: actin, cytoplasmic 1-like [K05692]
  actb1 (122828983): actin, cytoplasmic 1 [K05692]
  actn4 (122832858): alpha-actinin-4 isoform X1 [K05699]
  actn1 (122845827): alpha-actinin-1 isoform X1 [K05699]
  122823047: vinculin isoform X1 [K05700]
  122842294: vinculin-like isoform X1 [K05700]
  tjp1a (122821978): tight junction protein ZO-1 isoform X1 [K05701]
  tjp1b (122834977): tight junction protein ZO-1 isoform X1 [K05701]
  afdna (122825223): afadin [K05702]
  122846258: afadin [K05702]
  122831778: focal adhesion kinase 1-like isoform X1 [K05725; EC 2.7.10.2]
  ptk2aa (122843807): protein tyrosine kinase 2aa isoform X1 [K05725; EC 2.7.10.2]
  arhgap35a (122833242): rho GTPase-activating protein 35 [K05732]
  arhgap35b (122844629): rho GTPase-activating protein 35 [K05732]
  enah (122824817): enabled [K05746]
  cyfip2 (122837574): cytoplasmic FMR1 interacting protein [K05749]
  cyfip1 (122838315): cytoplasmic FMR1 interacting protein [K05749]
  nckap1l (122834545): NCK-associated protein 1 [K05750]
  nckap1 (122842629): NCK-associated protein 1 [K05750]
  abi2b (122827387): abl interactor 2 [K05751]
  122840387: abl interactor 2 [K05751]
  brk1 (122833617): chromosome 3 open reading frame 10 [K05752]
  wasf1 (122825270): WAS protein family, member 1 [K05753]
  arpc5b (122838268): actin-related protein 2/3 complex subunit 5b [K05754]
  122840963: actin-related protein 2/3 complex subunit 5-A-like [K05754]
  arpc4l (122834339): actin related protein 2/3 complex, subunit 4, like [K05755]
  arpc4 (122834693): actin-related protein 2/3 complex subunit 4 [K05755]
  arpc3 (122847115): actin-related protein 2/3 complex subunit 3 [K05756]
  zgc:86896 (122821831): actin-related protein 2/3 complex subunit 1A-A isoform X1 [K05757]
  arpc1a (122828997): actin-related protein 2/3 complex subunit 1A [K05757]
  arpc1b (122828998): actin-related protein 2/3 complex subunit 1B [K05757]
  arpc2 (122827147): actin-related protein 2/3 complex subunit 2 [K05758]
  ptk2bb (122825179): protein tyrosine kinase 2 beta, b isoform X1 [K05871; EC 2.7.10.2]
  122826862: protein-tyrosine kinase 2-beta-like [K05871; EC 2.7.10.2]
  pals1b (122825717): MAGUK p55 subfamily member 5 [K06091]
  pals1a (122845728): MAGUK p55 subfamily member 5 [K06091]
  122820303: multiple PDZ domain protein [K06095]
  si:dkey-92j12.5 (122830116): multiple PDZ domain protein [K06095]
  amotl2a (122838275): angiomotin like [K06104]
  122841404: angiomotin like [K06104]
  psenen (122831379): presenilin enhancer 2 [K06170]
  ncstn (122841397): nicastrin [K06171]
  aph1b (122845194): gamma-secretase subunit APH-1 [K06172]
  122820528: serine/threonine-protein phosphatase PP1-beta catalytic subunit [K06269; EC 3.1.3.16]
  ppp1caa (122822587): protein phosphatase 1, catalytic subunit, alpha isozyme a [K06269; EC 3.1.3.16]
  122823537: serine/threonine-protein phosphatase alpha-2 isoform-like [K06269; EC 3.1.3.16]
  ppp1cc (122828889): serine/threonine-protein phosphatase PP1-gamma catalytic subunit A [K06269; EC 3.1.3.16]
  122845567: serine/threonine-protein phosphatase PP1-beta catalytic subunit-like [K06269; EC 3.1.3.16]
  vaspb (122832610): vasodilator-stimulated phosphoprotein [K06274]
  122845327: vasodilator-stimulated phosphoprotein-like isoform X1 [K06274]
  cdh5 (122842390): cadherin 5, type 2, VE-cadherin [K06533]
  ywhae1 (122832222): tyrosine 3-monooxygenase/tryptophan 5-monooxygenase activation protein, epsilon polypeptide 1 isoform X1 [K06630]
  122845412: 14-3-3 protein epsilon isoform X1 [K06630]
  mob1bb (122819603): MOB kinase activator 1 [K06685]
  mob1a (122828813): MOB kinase activator 1 [K06685]
  122835335: disintegrin and metalloproteinase domain-containing protein 10-like [K06704; EC 3.4.24.81]
  si:ch1073-396h14.1 (122838502): disintegrin and metalloproteinase domain-containing protein 10 isoform X1 [K06704; EC 3.4.24.81]
  adam10a (122843708): disintegrin and metalloproteinase domain-containing protein 10 [K06704; EC 3.4.24.81]
  122838841: cadherin-2-like [K06736]
  cdh2 (122841218): cadherin-2 [K06736]
  122834324: cadherin 4, type 1, R-cadherin [K06797]
  122823996: cadherin 7, type 2 [K06799]
  122824189: cadherin 10, type 2, T2-cadherin [K06802]
  cdh11 (122842352): cadherin 11, type 2, OB-cadherin [K06803]
  122824190: cadherin 12, type 2, N-cadherin 2 [K06804]
  122824250: cadherin 18, type 2 [K06805]
  122824498: cadherin 20, type 2 [K06807]
  cdh13 (122835112): cadherin-13 isoform X1 [K06808]
  cdh15 (122822425): cadherin 15, M-cadherin [K06809]
  cdh16 (122822551): cadherin 16, KSP-cadherin [K06810]
  cdh17 (122831309): cadherin 17, LI cadherin [K06811]
  122833988: cadherin 22 [K06812]
  cdh23 (122842230): cadherin 23 [K06813]
  ikbkb (122826476): inhibitor of nuclear factor kappa-B kinase subunit beta [K07209; EC 2.7.11.10]
  ikbkg (122836700): NF-kappa-B essential modulator isoform X1 [K07210]
  gja1b (122824859): gap junction alpha-1 protein [K07372]
  122838359: desmoglein-2-like [K07597]
  dsc2l (122841452): desmocollin 2 like [K07601]
  122821605: keratin, type I cytoskeletal 13-like [K07604]
  122821606: keratin, type I cytoskeletal 13-like [K07604]
  122821607: keratin, type I cytoskeletal 13-like [K07604]
  122826124: keratin, type I cytoskeletal 18-like [K07604]
  krt18a.1 (122826199): keratin, type I cytoskeletal 18 [K07604]
  122827148: keratin, type I cytoskeletal 18-like isoform X1 [K07604]
  122828697: keratin, type I cytoskeletal 18-like [K07604]
  krt97 (122829032): keratin 97 [K07604]
  122829557: keratin, type I cytoskeletal 13-like [K07604]
  122829559: keratin, type I cytoskeletal 13-like isoform X1 [K07604]
  122829560: keratin, type I cytoskeletal 13-like [K07604]
  122829561: keratin, type I cytoskeletal 13-like [K07604]
  122829562: keratin, type I cytoskeletal 13-like [K07604]
  122833772: keratin, type I cytoskeletal 18-like [K07604]
  si:ch211-243g18.2 (122846924): keratin, type I cytoskeletal 18 [K07604]
  krt8 (122826261): keratin, type II cytoskeletal 8 [K07605]
  122826319: keratin, type II cytoskeletal 8-like [K07605]
  krt5 (122826372): keratin, type II cytoskeletal 5 [K07605]
  122827149: intermediate filament protein ON3-like isoform X1 [K07605]
  122832082: keratin, type II cytoskeletal 8-like [K07605]
  122833774: keratin, type II cytoskeletal 8-like [K07605]
  122833775: keratin, type II cytoskeletal 8-like [K07605]
  122834262: keratin, type II cytoskeletal 8-like isoform X1 [K07605]
  122827080: intracellular protein transport protein USO1-like [K07606]
  vimr2 (122837498): low molecular weight neuronal intermediate filament isoform X1 [K07606]
  122841296: LOW QUALITY PROTEIN: vimentin-like [K07606]
  desmb (122826953): desmin [K07610]
  desma (122839716): desmin [K07610]
  zgc:55558 (122822359): GTPase KRas [K07827]
  kras (122836263): GTPase KRas isoform X1 [K07827]
  rras (122821253): ras-related protein R-Ras [K07830]
  rras2 (122821717): ras-related protein R-Ras2 [K07830]
  mrasa (122839538): ras-related protein M-Ras [K07831]
  rac2 (122830335): ras-related C3 botulinum toxin substrate 2 [K07860]
  rac3b (122822891): ras-related C3 botulinum toxin substrate 3b isoform X1 [K07861]
  lats1 (122825122): serine/threonine-protein kinase LATS1 isoform X1 [K08791; EC 2.7.11.1]
  lats2 (122839966): serine/threonine-protein kinase LATS2 [K08791; EC 2.7.11.1]
  csnk1a1 (122836848): casein kinase I isoform X1 [K08957; EC 2.7.11.1]
  tead3b (122833484): TEA domain family member 3 b isoform X1 [K09448]
  tead1a (122835350): transcriptional enhancer factor TEF-1a [K09448]
  122835743: transcriptional enhancer factor TEF-3-like [K09448]
  tead3a (122838272): transcriptional enhancer factor TEF-5 [K09448]
  tead1b (122847225): transcriptional enhancer factor TEF-1 isoform X1 [K09448]
  jupa (122829545): junction plakoglobin a [K10056]
  myo1d (122823514): unconventional myosin-Id [K10356]
  myo1ha (122828874): unconventional myosin-Ih isoform X1 [K10356]
  myo1eb (122830883): myosin IEb isoform X1 [K10356]
  122832220: unconventional myosin-Ic-like isoform X1 [K10356]
  myo1f (122839168): unconventional myosin-If isoform X1 [K10356]
  myo1b (122840350): unconventional myosin-Ib isoform X1 [K10356]
  myo1ea (122843769): unconventional myosin-Ie isoform X1 [K10356]
  myo1g (122843784): unconventional myosin-Ig [K10356]
  122844627: unconventional myosin-Ic-like isoform X1 [K10356]
  myo1hb (122847172): unconventional myosin-Ih [K10356]
  myo7aa (122832168): LOW QUALITY PROTEIN: myosin VIIAa [K10359]
  122844931: unconventional myosin-VIIa-like isoform X1 [K10359]
  fmn1 (122824881): formin 1 [K10367]
  122845863: formin 1 [K10367]
  122841228: desmoplakin-like isoform X1 [K10381]
  pkp1a (122827972): plakophilin 1 [K10387]
  pkp1b (122833479): plakophilin 1 [K10387]
  122826555: plakophilin 2 [K12642]
  erbin (122819268): erbb2-interacting protein [K12796]
  ppp1r1b (122821922): protein phosphatase 1 regulatory subunit 1B isoform X1 [K15494]
  122822989: protein phosphatase 1 regulatory subunit 1B-like [K15494]
  122828914: 14-3-3 protein beta/alpha-1 [K16197]
  122830712: 14-3-3 protein zeta/delta-like [K16197]
  ywhaba (122834030): 14-3-3 protein beta/alpha-A [K16197]
  122844193: 14-3-3 protein beta/alpha-B-like [K16197]
  ywhaqb (122846682): tyrosine 3-monooxygenase/tryptophan 5-monooxygenase activation protein, theta polypeptide b [K16197]
  ywhag2 (122832345): 14-3-3 protein gamma-B [K16198]
  ywhag1 (122845236): 14-3-3 protein gamma-1 [K16198]
  122836606: protocadherin alpha-C2-like isoform X1 [K16493]
  122844314: protocadherin alpha-C2-like isoform X1 [K16493]
  pcdh20 (122820087): LOW QUALITY PROTEIN: protocadherin-20 [K16498]
  pcdh7b (122820720): protocadherin-7b isoform X1 [K16498]
  pcdh7a (122829836): protocadherin-7 [K16498]
  pcdh11 (122836923): protocadherin-11 X-linked isoform X1 [K16498]
  pcdh20l (122837039): protocadherin-20 [K16498]
  122837344: protocadherin-1-like isoform X1 [K16498]
  pcdh1a (122844649): protocadherin-1 isoform X1 [K16498]
  122846452: protocadherin-9 isoform X1 [K16498]
  pcdh10a (122829956): protocadherin 12/17/18, delta 2 [K16499]
  pcdh18a (122829998): protocadherin 12/17/18, delta 2 [K16499]
  si:ch73-233f7.1 (122836600): protocadherin 12/17/18, delta 2 [K16499]
  pcdh19 (122836742): protocadherin 12/17/18, delta 2 [K16499, K28837]
  pcdh10b (122836884): protocadherin 12/17/18, delta 2 [K16499]
  pcdh12 (122836998): protocadherin 12/17/18, delta 2 [K16499]
  pcdh18b (122837110): protocadherin 12/17/18, delta 2 [K16499]
  pcdh8.1 (122839702): protocadherin 12/17/18, delta 2 [K16499]
  pcdh8.2 (122840096): protocadherin 12/17/18, delta 2 [K16499]
  122840182: protocadherin 12/17/18, delta 2 [K16499]
  122840667: protocadherin 12/17/18, delta 2 [K16499]
  pcdh17 (122842182): protocadherin 12/17/18, delta 2 [K16499]
  122844310: protocadherin 12/17/18, delta 2 [K16499]
  122823053: protocadherin-15 [K16500]
  pcdh15a (122842982): protocadherin-15 [K16500]
  fat1a (122828907): protocadherin Fat 1a isoform X1 [K16506]
  fat3a (122832547): protocadherin Fat 3a isoform X1 [K16506]
  fat2 (122836823): protocadherin Fat 1/3 [K16506]
  122845046: LOW QUALITY PROTEIN: protocadherin Fat 3 [K16506]
  122837066: protocadherin Fat 4 [K16669]
  122819540: Wilms tumor protein 1-interacting protein homolog [K16682]
  ajuba (122820059): LIM domain-containing protein ajuba [K16682]
  122830785: Wilms tumor protein 1-interacting protein-like [K16682]
  nf2a (122828372): merlin [K16684]
  nf2b (122844783): merlin [K16684]
  wwc1 (122845376): protein KIBRA [K16685]
  sav1 (122845945): scaffold protein salvador [K16686]
  yap1 (122833125): transcriptional coactivator YAP1 [K16687]
  122844406: transcriptional coactivator YAP1 [K16687]
  zgc:101810 (122820144): actin-related protein 2 [K17260]
  122842732: actin-related protein 2-B isoform X1 [K17260]
  122825782: rho-associated protein kinase 2-like isoform X1 [K17388; EC 2.7.11.39]
  rock2a (122846660): rho-associated protein kinase 2 [K17388; EC 2.7.11.39]
  actr3b (122823931): actin-related protein 3B isoform X1 [K18584]
  122827226: actin-related protein 3 [K18584]
  122840348: actin-related protein 3-B [K18584]
  shoc2 (122829758): leucine-rich repeat protein SHOC2 [K19613]
  ankrd6b (122824871): ankyrin repeat domain-containing protein 6b isoform X1 [K21435]
  ankrd6a (122845975): ankyrin repeat domain-containing protein 6 isoform X1 [K21435]
  122836001: harmonin [K21877]
  ush1ga (122821657): Usher syndrome type-1G protein [K21878]
  122823754: Usher syndrome type-1G protein [K21878]
  122821268: transmembrane channel-like protein [K21988]
  tmc6a (122821763): transmembrane channel-like protein [K21988]
  tmc1 (122827896): transmembrane channel-like protein [K21988]
  tmc2b (122827897): transmembrane channel-like protein [K21988]
  tmc5 (122829263): transmembrane channel-like protein [K21988]
  tmc6b (122829593): transmembrane channel-like protein [K21988]
  tmc8 (122829595): transmembrane channel-like protein [K21988]
  tmc4 (122830545): transmembrane channel-like protein [K21988]
  tmc2a (122846993): transmembrane channel-like protein [K21988]
  122833918: LIM domain and actin-binding protein 1 [K23026]
  lima1a (122835361): LIM domain and actin-binding protein 1 [K23026]
  evlb (122824991): Ena/VASP-like protein [K23487]
  evla (122846508): Ena/VASP-like protein [K23487]
  ctnnd2a (122824284): catenin delta-2 [K23491]
  ctnnd2b (122841531): catenin delta-2 [K23491]
  122823383: calcium and integrin-binding protein 2 [K23837]
  cib2 (122835059): calcium and integrin-binding protein 2 [K23837]
  lhfpl4a (122826540): LHFPL tetraspan subfamily member protein [K23893]
  lhfpl3 (122826614): LHFPL tetraspan subfamily member protein [K23893]
  122826950: LHFPL tetraspan subfamily member protein [K23893]
  122832579: LHFPL tetraspan subfamily member protein [K23893]
  lhfpl5a (122834025): LHFPL tetraspan subfamily member protein [K23893]
  122836215: LHFPL tetraspan subfamily member protein [K23893]
  lhfpl5b (122837299): LHFPL tetraspan subfamily member protein [K23893]
  lhfpl4b (122841443): LHFPL tetraspan subfamily member protein [K23893]
  lhfpl2a (122846957): LHFPL tetraspan subfamily member protein [K23893]
  tmie (122841194): transmembrane inner ear expressed protein [K23907]
  pkp3a (122835369): plakophilin 3 [K28841]
  pkp3b (122846254): plakophilin 3 [K28841]
